Organism: Triplophysa tibetana. Proteins placed by automatic annotation (unreviewed entries).

Sub-pathway: IMP from AMP
Step 1 of 1: AMP deaminase (EC 3.5.4.6). Genes: E1301_Tti017493 (A0A5A9NZY3), E1301_Tti007465 (A0A5A9P0X6), E1301_Tti020599 (A0A5A9P1X6), E1301_Tti023599 (A0A5A9P3J5), E1301_Tti003108 (A0A5A9PSQ0)
  AMP + H2O + H(+) = IMP + NH4(+) [RHEA:14777]

Sub-pathway: IMP from hypoxanthine
Step 1 of 1: hypoxanthine phosphoribosyltransferase (EC 2.4.2.8). Genes: E1301_Tti020790 (A0A5A9PT49)
  GMP + diphosphate = guanine + 5-phospho-alpha-D-ribose 1-diphosphate [RHEA:25424]
  IMP + diphosphate = hypoxanthine + 5-phospho-alpha-D-ribose 1-diphosphate [RHEA:17973]

Pathway: IMP biosynthesis via salvage pathway (purine metabolism) in Triplophysa tibetana.
